Phytohormone action > brassinosteroid > perception and signal transduction > receptor complex > signalling protein kinase (BSK)
Lactuca sativa, MapMan bin assignment (PLAZA 5.0)

Identifier: 11.3.2.1.4
Parent bin: Phytohormone action > brassinosteroid > perception and signal transduction > receptor complex

Genes assigned to this bin (10):
Lsat_1_v5_gn_2_6000, Lsat_1_v5_gn_3_137040, Lsat_1_v5_gn_3_7321, Lsat_1_v5_gn_4_36301, Lsat_1_v5_gn_4_41201, Lsat_1_v5_gn_6_87280, Lsat_1_v5_gn_7_11700, Lsat_1_v5_gn_8_121961, Lsat_1_v5_gn_8_72341, Lsat_1_v5_gn_9_25220
